# Oculomotor Nerve Injuries

Organism: Mus musculus
Source: Rat Genome Database disease ontology annotations
Evidence codes: ISO sequence orthology

Traumatic injuries to the OCULOMOTOR NERVE. This may result in various eye movement dysfunction.

Genes annotated directly (1):
- Ntrk2 (neurotrophic tyrosine kinase, receptor, type 2): ISO PMID:21456016

Identifier: DOID:9000106
Synonyms: Cranial Nerve III Injury; Oculomotor Nerve Avulsion; Oculomotor Nerve Avulsions; Oculomotor Nerve Contusion; Oculomotor Nerve Contusions; Oculomotor Nerve Injury
Parent terms: is a third cranial nerve disease; is a Cranial Nerve Injuries
